EMBL GEMs Gaetbulibacter saemankumensis DSM 17032: Nucleotide Metabolism
Organism: Gaetbulibacter saemankumensis DSM 17032
4 reactions and 4 genes.
The model file names no subsystems; reactions are grouped by the subsystem or pathway that their identifiers have in BiGG, VMH, KEGG or MetaCyc, so a group may be only a fragment of its pathway.

reaction | equation | compartment | EC | gene rule | PMID
ADK2: Adenylate kinase (Inorganic triphosphate) | AMP + Inorganic triphosphate <-> ADP + Diphosphate | cytosol | 2.7.4.3 | WP_084158178.1 | -
CMPDAi: CMP deaminase | CMP + H+ + H2O -> Ammonium + UMP | cytosol | 3.5.4.12 | WP_027138252.1 | -
CTPS1: CTP synthase  NH3 | ATP + Ammonium + UTP -> ADP + CTP + 2 H+ + Phosphate | cytosol | 6.3.4.2 | WP_027136780.1 | -
MCSNAH: 5-Methylcytosine aminohydrolase | H+ + H2O + 5-Methylcytosine <-> Ammonium + Thymine | cytosol | 3.5.4.1 | WP_027137853.1 | -